Organism: Kluyveromyces dobzhanskii CBS 2104. Proteins placed by automatic annotation (unreviewed entries).

Sub-pathway: protoheme from protoporphyrin-IX
Step 1 of 1: protoporphyrin ferrochelatase (EC 4.98.1.1). Genes: KLDO_g4497 (A0A0A8LBN3)
  heme b + 2 H(+) = protoporphyrin IX + Fe(2+) [RHEA:22584]

Pathway: protoheme biosynthesis (porphyrin-containing compound metabolism) in Kluyveromyces dobzhanskii CBS 2104.
